Nucleotide Salvage Pathway in Flavobacterium indicum GPTSA100 9 DSM 17447
Subsystem of EMBL GEMs Flavobacterium indicum GPTSA100 9 DSM 17447, a genome-scale metabolic model of Flavobacterium indicum GPTSA100 9 DSM 17447. It holds 87 reactions and 39 genes.
The model file names no subsystems; reactions are grouped by the subsystem or pathway that their identifiers have in BiGG, VMH, KEGG or MetaCyc, so a group may be only a fragment of its pathway.

reaction | equation | compartment | EC | gene rule | PMID
ADK1: Adenylate kinase | AMP + ATP <=> 2 ADP | cytosol | 2.7.4.3 | WP_014387674.1 | -
ADK3: Adentylate kinase (GTP) | AMP + GTP <=> ADP + GDP | cytosol | 2.7.4.4 | WP_014387674.1 or WP_014388952.1 | -
AP4AS: Ap4A synthetase | 2 ATP + H+ => P1,P4-Bis(5'-adenosyl) tetraphosphate + Diphosphate | cytosol | 2.7.7 | WP_014389214.1 | -
AP4AH: Ap4A hydrolase | P1,P4-Bis(5'-adenosyl) tetraphosphate + H2O => 2 ADP + 2 H+ | cytosol | 3.6.1.41 | - | -
ATPHs: ATP amine hydrolysis (spontaneous) | ATP + H+ + H2O => ITP + Ammonium | cytosol | 3.5.4.18 | none (spontaneous) | -
ADK4: Adentylate kinase (ITP) | AMP + ITP <=> ADP + IDP | cytosol | - | WP_014387674.1 | -
NTP10: Nucleoside-triphosphatase (ITP) | H2O + ITP => H+ + IDP + Phosphate | cytosol | 3.6.1.5 | WP_014387643.1 | -
NTPP9: Nucleoside triphosphate pyrophosphorylase (itp) | H2O + ITP => H+ + IMP + Diphosphate | cytosol | 3.6.1.8 | WP_014387865.1 or WP_014387873.1 | -
NTD11: 5'-nucleotidase (IMP) | H2O + IMP => Inosine + Phosphate | cytosol | 3.1.3.5 | WP_014387577.1 or WP_014388936.1 | -
PUNP5: Purine-nucleoside phosphorylase (Inosine) | Inosine + Phosphate <=> Hypoxanthine + Alpha-D-Ribose 1-phosphate | cytosol | 2.4.2.15 | WP_014388451.1 or WP_014388763.1 or WP_014389177.1 | -
HXPRT: Hypoxanthine phosphoribosyltransferase (Hypoxanthine) | Hypoxanthine + 5-Phospho-alpha-D-ribose 1-diphosphate => IMP + Diphosphate | cytosol | 2.4.2.8 | WP_014387673.1 | -
PUNP6: Purine-nucleoside phosphorylase (Deoxyinosine) | Deoxyinosine + Phosphate <=> 2-Deoxy-D-ribose 1-phosphate + Hypoxanthine | cytosol | 2.4.2.4 | WP_014388451.1 or WP_014388763.1 or WP_014389177.1 | -
DURIPP: Deoxyuridine phosphorylase | Deoxyuridine + Phosphate <=> 2-Deoxy-D-ribose 1-phosphate + Uracil | cytosol | 2.4.2.4 | WP_014389177.1 | -
PUNP2: Purine-nucleoside phosphorylase (Deoxyadenosine) | Deoxyadenosine + Phosphate <=> 2-Deoxy-D-ribose 1-phosphate + Adenine | cytosol | 2.4.2.1 | WP_014388451.1 or WP_014388763.1 or WP_014389177.1 | -
PUNP4: Purine-nucleoside phosphorylase (Deoxyguanosine) | Deoxyguanosine + Phosphate <=> 2-Deoxy-D-ribose 1-phosphate + Guanine | cytosol | 2.4.2.4 | WP_014388451.1 or WP_014388763.1 or WP_014389177.1 | -
GUAPRT: Guanine phosphoribosyltransferase | Guanine + 5-Phospho-alpha-D-ribose 1-diphosphate => GMP + Diphosphate | cytosol | 2.4.2.8 | WP_014387673.1 or WP_014388804.1 | -
GK1: Guanylate kinase (GMP:ATP) | ATP + GMP <=> ADP + GDP | cytosol | 2.7.4.8 | WP_014388952.1 | -
NTD9: 5'-nucleotidase (GMP) | GMP + H2O => Guanosine + Phosphate | cytosol | 3.1.3.5 | WP_014387577.1 or WP_014388936.1 or WP_014388937.1 | -
PUNP3: Purine-nucleoside phosphorylase (Guanosine) | Guanosine + Phosphate <=> Guanine + Alpha-D-Ribose 1-phosphate | cytosol | 2.4.2.15 | WP_014388451.1 or WP_014388763.1 or WP_014389177.1 | -
PUNP1: Purine-nucleoside phosphorylase (Adenosine) | Adenosine + Phosphate <=> Adenine + Alpha-D-Ribose 1-phosphate | cytosol | 2.4.2.1 | WP_014388451.1 or WP_014388763.1 or WP_014389177.1 | -
ADPT: Adenine phosphoribosyltransferase | Adenine + 5-Phospho-alpha-D-ribose 1-diphosphate => AMP + Diphosphate | cytosol | 2.4.2.8 | WP_014388804.1 | -
PUNP7: Purine-nucleoside phosphorylase (Xanthosine) | Phosphate + Xanthosine <=> Alpha-D-Ribose 1-phosphate + Xanthine | cytosol | 2.4.2.1 | WP_014388451.1 or WP_014388763.1 or WP_014389177.1 | -
UPPRT: Uracil phosphoribosyltransferase | 5-Phospho-alpha-D-ribose 1-diphosphate + Uracil => Diphosphate + UMP | cytosol | 2.4.2.9 | WP_014388045.1 or WP_014388524.1 or WP_014389771.1 | -
NTD2: 5'-nucleotidase (UMP) | H2O + UMP => Phosphate + Uridine | cytosol | 3.1.3.5 | WP_014387577.1 or WP_014388936.1 or WP_014388937.1 or WP_041251968.1 | -
URIK1: Uridine kinase  ATPUridine | ATP + Uridine => ADP + H+ + UMP | cytosol | 2.7.1.48 | WP_014389009.1 | -
UMPK: UMP kinase | ATP + UMP <=> ADP + UDP | cytosol | 2.7.4.4 | WP_014388153.1 or WP_014389684.1 | -
URIK2: Uridine kinase (GTP:Uridine) | GTP + Uridine => GDP + H+ + UMP | cytosol | 2.7.1.48 | WP_014389009.1 | -
CSND: Cytosine deaminase | Cytosine + H+ + H2O => Ammonium + Uracil | cytosol | 3.5.4.1 | WP_014387535.1 | -
CYTK1: Cytidylate kinase (CMP) | ATP + CMP <=> ADP + CDP | cytosol | 2.7.4.25 | WP_014388153.1 or WP_014389684.1 | -
NDPK3: Nucleoside-diphosphate kinase (ATP:CDP) | ATP + CDP <=> ADP + CTP | cytosol | 2.7.4.6 | WP_014389002.1 | -
NTP5: Nucleoside-triphosphatase (CTP) | CTP + H2O => CDP + H+ + Phosphate | cytosol | 3.6.1.5 | WP_014387643.1 | -
PYK4: Pyruvate kinase(4) | CDP + H+ + Phosphoenolpyruvate => CTP + Pyruvate | cytosol | 2.7.1.40 | WP_014389721.1 | -
NTPP4: Nucleoside triphosphate pyrophosphorylase (ctp) | CTP + H2O => CMP + H+ + Diphosphate | cytosol | 3.6.1.8 | WP_014387865.1 | -
RNTR3: Ribonucleoside triphosphate reductase  CTP | CTP + Reduced thioredoxin => DCTP + H2O + Oxidized thioredoxin | cytosol | 1.17.4.2 | WP_014389168.1 | -
NDPK7: Nucleoside-diphosphate kinase (ATP:dCDP) | ATP + DCDP <=> ADP + DCTP | cytosol | 2.7.4.6 | WP_014389002.1 | -
NTPP3: Nucleoside triphosphate pyrophosphorylase (dctp) | DCTP + H2O => DCMP + H+ + Diphosphate | cytosol | 3.6.1.65 | WP_014387865.1 | -
CYTK2: Cytidylate kinase (dCMP) | ATP + DCMP <=> ADP + DCDP | cytosol | 2.7.4.25 | WP_014388153.1 or WP_014389684.1 | -
NTD3: 5'-nucleotidase (dCMP) | DCMP + H2O => Deoxycytidine + Phosphate | cytosol | 3.1.3.89 | WP_014387577.1 or WP_014388937.1 | -
DCYTD: Deoxycytidine deaminase | Deoxycytidine + H+ + H2O => Deoxyuridine + Ammonium | cytosol | 3.5.4.5 | WP_014387765.1 | -
DURIK1: Deoxyuridine kinase (ATP:Deoxyuridine) | ATP + Deoxyuridine => ADP + DUMP + H+ | cytosol | 2.7.1.21 | WP_014387390.1 | -
NTD1: 5'-nucleotidase (dUMP) | DUMP + H2O => Deoxyuridine + Phosphate | cytosol | 3.1.3.89 | WP_014387577.1 or WP_014388937.1 or WP_041251968.1 | -
TMDS: Thymidylate synthase | DUMP + 5,10-Methylenetetrahydrofolate => 7,8-Dihydrofolate + DTMP | cytosol | 2.1.1.45 | WP_014387608.1 | -
DTMPK: DTMP kinase | ATP + DTMP <=> ADP + DTDP | cytosol | 2.7.4.9 | - | -
NDPK4: Nucleoside-diphosphate kinase (ATP:dTDP) | ATP + DTDP <=> ADP + DTTP | cytosol | 2.7.4.6 | WP_014389002.1 | -
NTPP7: Nucleoside triphosphate pyrophosphorylase (dttp) | DTTP + H2O => DTMP + H+ + Diphosphate | cytosol | 3.6.1.19 | WP_014387865.1 | -
NTD5: 5'-nucleotidase (dTMP) | DTMP + H2O => Phosphate + Thymidine | cytosol | 3.1.3.89 | WP_014387577.1 or WP_014388937.1 or WP_041251968.1 | -
TMDK1: Thymidine kinase (ATP:thymidine) | ATP + Thymidine => ADP + DTMP + H+ | cytosol | 2.7.1.21 | WP_014387390.1 | -
URIDK2r: Uridylate kinase (dUMP) | ATP + DUMP <=> ADP + DUDP | cytosol | 2.7.4.9 | WP_014388153.1 | -
NDPK6: Nucleoside-diphosphate kinase (ATP:dUDP) | ATP + DUDP <=> ADP + DUTP | cytosol | 2.7.4.6 | WP_014389002.1 | -
DUTPDP: DUTP diphosphatase | DUTP + H2O => DUMP + H+ + Diphosphate | cytosol | 3.6.1.23 | WP_014389569.1 | -
RNDR3: Ribonucleoside-diphosphate reductase (CDP) | CDP + Reduced thioredoxin => DCDP + H2O + Oxidized thioredoxin | cytosol | 1.17.4.1 | WP_014389119.1 or WP_014389486.1 or (WP_014389443.1 and WP_014389444.1) or (WP_014387969.1 and WP_014389443.1 and WP_014389444.1) or (WP_014389168.1 and WP_014389443.1 and WP_014389444.1) | -
GTPHs: GTP amine hydrolysis (spontaneous) | GTP + H+ + H2O => Ammonium + XTP | cytosol | - | none (spontaneous) | -
NTPP11: Nucleoside triphosphate pyrophosphorylase (xtp) | H2O + XTP => H+ + Diphosphate + Xanthosine 5'-phosphate | cytosol | 3.6.1.66 | WP_014387873.1 | -
NTD10: 5'-nucleotidase (XMP) | H2O + Xanthosine 5'-phosphate => Phosphate + Xanthosine | cytosol | 3.1.3.5 | WP_014387577.1 or WP_014388936.1 or WP_014388937.1 | -
NDPK1: Nucleoside-diphosphate kinase (ATP:GDP) | ATP + GDP <=> ADP + GTP | cytosol | 2.7.4.6 | WP_014389002.1 | -
NDPK2: Nucleoside-diphosphate kinase (ATP:UDP) | ATP + UDP <=> ADP + UTP | cytosol | 2.7.4.6 | WP_014389002.1 | -
NTPP8: Nucleoside triphosphate pyrophosphorylase (utp) | H2O + UTP => H+ + Diphosphate + UMP | cytosol | 3.6.1.8 | WP_014387865.1 | -
RNTR4: Ribonucleoside triphosphate reductase  UTP | Reduced thioredoxin + UTP => DUTP + H2O + Oxidized thioredoxin | cytosol | 1.17.4.2 | WP_014389168.1 | -
NNATr: Nicotinate-nucleotide adenylyltransferase | ATP + H+ + Nicotinate D-ribonucleotide <=> Deamino-NAD+ + Diphosphate | cytosol | 2.7.7.18 | WP_014388951.1 | -
NTD4: 5'-nucleotidase (CMP) | CMP + H2O => Cytidine + Phosphate | cytosol | 3.1.3.91 | WP_014387577.1 or WP_014388936.1 or WP_014388937.1 | -
CYTD: Cytidine deaminase | Cytidine + H+ + H2O => Ammonium + Uridine | cytosol | 3.5.4.5 | WP_014387765.1 | -
CYTDK1: ATP:cytidine 5'-phosphotransferase | ATP + Cytidine => ADP + CMP + H+ | cytosol | 2.7.1.48 | WP_014389009.1 | -
CYTDK2: Cytidine kinase (GTP) | Cytidine + GTP => CMP + GDP + H+ | cytosol | 2.7.1.48 | WP_014389009.1 | -
NTD7: 5'-nucleotidase (AMP) | AMP + H2O => Adenosine + Phosphate | cytosol | 3.1.3.5 | WP_014387577.1 or WP_014388936.1 or WP_014388937.1 | -
ADNK1: Adenosine kinase | Adenosine + ATP => ADP + AMP + H+ | cytosol | 2.7.1.74 | WP_014387593.1 or WP_014387674.1 or WP_014389713.1 | -
NTP3: Nucleoside-triphosphatase (GTP) | GTP + H2O => GDP + H+ + Phosphate | cytosol | 3.6.5.6 | WP_014387643.1 | -
NTPP2: Nucleoside triphosphate pyrophosphorylase (gtp) | GTP + H2O => GMP + H+ + Diphosphate | cytosol | 3.6.1.8 | WP_014387865.1 | -
NTPP6: Nucleoside triphosphate pyrophosphorylase (atp) | ATP + H2O => AMP + H+ + Diphosphate | cytosol | 3.6.1.8 | WP_014387865.1 | -
PYK2: Pyruvate kinase(2) | H+ + Phosphoenolpyruvate + UDP => Pyruvate + UTP | cytosol | 2.7.1.40 | WP_014389721.1 | -
PYK3: Pyruvate kinase(3) | GDP + H+ + Phosphoenolpyruvate => GTP + Pyruvate | cytosol | 2.7.1.40 | WP_014389721.1 | -
RNDR1: Ribonucleoside-diphosphate reductase (ADP) | ADP + Reduced thioredoxin => DADP + H2O + Oxidized thioredoxin | cytosol | 1.17.4.1 | WP_014389119.1 or WP_014389486.1 or (WP_014389443.1 and WP_014389444.1) or (WP_014387969.1 and WP_014389443.1 and WP_014389444.1) or (WP_014389168.1 and WP_014389443.1 and WP_014389444.1) | -
DADK: Deoxyadenylate kinase | ATP + DAMP <=> ADP + DADP | cytosol | 2.7.4.3 | WP_014387674.1 or WP_041251994.1 | -
NDPK8: Nucleoside-diphosphate kinase (ATP:dADP) | ATP + DADP <=> ADP + DATP | cytosol | 2.7.4.6 | WP_014389002.1 | -
DATPHs: DATP amine hydrolysis (spontaneous) | DATP + H+ + H2O => DITP + Ammonium | cytosol | - | none (spontaneous) | -
NTPP10: Nucleoside triphosphate pyrophosphorylase (ditp) | DITP + H2O => DIMP + H+ + Diphosphate | cytosol | 3.6.1.66 | WP_014387865.1 or WP_014387873.1 | -
NTD12: 5'-nucleotidase (dIMP) | DIMP + H2O => Deoxyinosine + Phosphate | cytosol | - | - | -
NTPP5: Nucleoside triphosphate pyrophosphorylase (datp) | DATP + H2O => DAMP + H+ + Diphosphate | cytosol | 3.6.1.19 | WP_014387865.1 | -
NTD6: 5'-nucleotidase (dAMP) | DAMP + H2O => Deoxyadenosine + Phosphate | cytosol | 3.1.3.89 | WP_014387577.1 or WP_014388937.1 | -
RNDR2: Ribonucleoside-diphosphate reductase (GDP) | GDP + Reduced thioredoxin => DGDP + H2O + Oxidized thioredoxin | cytosol | 1.17.4.1 | WP_014389119.1 or WP_014389486.1 or (WP_014389443.1 and WP_014389444.1) or (WP_014387969.1 and WP_014389443.1 and WP_014389444.1) or (WP_014389168.1 and WP_014389443.1 and WP_014389444.1) | -
DGK1: Deoxyguanylate kinase (dGMP:ATP) | ATP + DGMP <=> ADP + DGDP | cytosol | 2.7.4.8 | WP_014388952.1 | -
NDPK5: Nucleoside-diphosphate kinase (ATP:dGDP) | ATP + DGDP <=> ADP + DGTP | cytosol | 2.7.4.6 | WP_014389002.1 | -
NTPP1: Nucleoside triphosphate pyrophosphorylase (dgtp) | DGTP + H2O => DGMP + H+ + Diphosphate | cytosol | 3.6.1.19 | WP_014387865.1 | -
NTD8: 5'-nucleotidase (dGMP) | DGMP + H2O => Deoxyguanosine + Phosphate | cytosol | 3.1.3.89 | WP_014387577.1 or WP_014388937.1 | -
NTPTP1: Nucleoside triphosphate tripolyhydrolase | DGTP + H2O => Deoxyguanosine + Inorganic triphosphate | cytosol | 3.1.5.1 | WP_041252104.1 | -
RNDR4: Ribonucleoside-diphosphate reductase (UDP) | Reduced thioredoxin + UDP => DUDP + H2O + Oxidized thioredoxin | cytosol | 1.17.4.1 | WP_014389119.1 or WP_014389486.1 or (WP_014389443.1 and WP_014389444.1) or (WP_014387969.1 and WP_014389443.1 and WP_014389444.1) or (WP_014389168.1 and WP_014389443.1 and WP_014389444.1) | -
RNTR1: Ribonucleoside triphosphate reductase  ATP | ATP + Reduced thioredoxin => DATP + H2O + Oxidized thioredoxin | cytosol | 1.17.4.2 | WP_014389168.1 | -
RNTR2: Ribonucleoside triphosphate reductase  GTP | GTP + Reduced thioredoxin => DGTP + H2O + Oxidized thioredoxin | cytosol | 1.17.4.2 | WP_014389168.1 | -

Genes: WP_014387674.1, WP_014388952.1, WP_014387593.1, WP_014389713.1, WP_014388804.1, WP_014389214.1, WP_014387535.1, WP_014387765.1, WP_014389009.1, WP_014388153.1, WP_014389684.1, WP_041251994.1, WP_014387390.1, WP_014389177.1, WP_014389569.1, WP_014387673.1, WP_014389002.1, WP_014388951.1, WP_014387577.1, WP_014388937.1, WP_041251968.1, WP_014388936.1, WP_014387643.1, WP_014387865.1, WP_014387873.1, WP_041252104.1, WP_014388451.1, WP_014388763.1, WP_014389721.1, WP_014389119.1, WP_014389486.1, WP_014389443.1, WP_014389444.1, WP_014387969.1, WP_014389168.1, WP_014387608.1, WP_014388045.1, WP_014388524.1, WP_014389771.1